Organism: Thermaurantimonas aggregans. Proteins placed by automatic annotation (unreviewed entries).

Sub-pathway: (S)-malate from fumarate
Step 1 of 1: fumarate hydratase (EC 4.2.1.2). Genes: fumC (JCM31826_08760, A0A401XK86)
  (S)-malate = fumarate + H2O [RHEA:12460]

Sub-pathway: isocitrate from oxaloacetate
Step 2 of 2: aconitate hydratase (EC 4.2.1.3). Genes: acoA (JCM31826_06610, A0A401XJG9)
  citrate = D-threo-isocitrate [RHEA:10336]

Sub-pathway: succinate from succinyl-CoA (ligase route)
Step 1 of 1: succinate--CoA ligase (ADP-forming) (EC 6.2.1.5); succinate--CoA ligase (GDP-forming) (EC 6.2.1.4). Genes: sucD (JCM31826_10470, A0A401XKK7), sucC (JCM31826_11900, A0A401XL36)
  succinate + ATP + CoA = succinyl-CoA + ADP + phosphate [RHEA:17661]
  GTP + succinate + CoA = succinyl-CoA + GDP + phosphate [RHEA:22120]

Not placed at a step:
Other members. Genes: gltA (JCM31826_18880, A0A401XN13)

Pathway: tricarboxylic acid cycle (carbohydrate metabolism) in Thermaurantimonas aggregans.
